Pentose phosphate pathway in Ktedonosporobacter rubrisoli

Class: Carbohydrate degradation. Proteins placed by automatic annotation (unreviewed entries).

Sub-pathway: D-ribose 5-phosphate from D-ribulose 5-phosphate (non-oxidative stage)
Step 1 of 1: ribose-5-phosphate isomerase (EC 5.3.1.6). Genes: rpiA (EPA93_40030, A0A4P6K1G3)
  aldehydo-D-ribose 5-phosphate = D-ribulose 5-phosphate [RHEA:14657]

Sub-pathway: D-glyceraldehyde 3-phosphate and beta-D-fructose 6-phosphate from D-ribose 5-phosphate and D-xylulose 5-phosphate (non-oxidative stage)
Step 2 of 3: transaldolase (EC 2.2.1.2). Genes: tal (EPA93_40840, A0A4P6K1M2)
  D-sedoheptulose 7-phosphate + D-glyceraldehyde 3-phosphate = D-erythrose 4-phosphate + beta-D-fructose 6-phosphate [RHEA:17053]

Sub-pathway: D-ribulose 5-phosphate from D-glucose 6-phosphate (oxidative stage)
Step 1 of 3: glucose-6-phosphate dehydrogenase (NADP(+)) (EC 1.1.1.49); glucose-6-phosphate dehydrogenase [NAD(P)(+)] (EC 1.1.1.363). Genes: zwf (EPA93_18665, A0A4P6JR33), zwf (EPA93_40830, A0A4P6K1E5)
  D-glucose 6-phosphate + NADP(+) = 6-phospho-D-glucono-1,5-lactone + NADPH + H(+) [RHEA:15841]
Step 2 of 3: 6-phosphogluconolactonase (EC 3.1.1.31). Genes: pgl (EPA93_40820, A0A4P6K1X0)
  6-phospho-D-glucono-1,5-lactone + H2O = 6-phospho-D-gluconate + H(+) [RHEA:12556]
